Organism: Homo sapiens

Components:
1. ECEL1 (Endothelin-converting enzyme-like 1, UniProt O95672)
2. CTAGE6 (cTAGE family member 6, UniProt Q86UF2)
3. TLR10 (Toll-like receptor 10, UniProt Q9BXR5)
4. B3GNT4 (N-acetyllactosaminide beta-1,3-N-acetylglucosaminyltransferase 4, UniProt Q9C0J1)

hu.MAP: huMAP3_06656.1
Evidence: machine learning method evidence used in automatic assertion (ECO:0008004)

Complex: Predicted complex B3GNT4-CTAGE6-ECEL1-TLR10
Complex Portal accession: CPX-13963